Ubiquinone biosynthesis in Paraurantiacibacter namhicola

Class: Cofactor biosynthesis. Proteins placed by automatic annotation (unreviewed entries).

Member: 4-hydroxybenzoate polyprenyltransferase (EC 2.5.1.39). Genes: ubiA (A6F65_02061, A0A1C7DA78)
  all-trans-octaprenyl diphosphate + 4-hydroxybenzoate = 4-hydroxy-3-(all-trans-octaprenyl)benzoate + diphosphate [RHEA:27782]
Member: 2-methoxy-6-polyprenyl-1,4-benzoquinol methylase (EC 2.1.1.201); demethylmenaquinone methyltransferase (EC 2.1.1.163). Genes: ubiE_4 (A6F65_02561, A0A1C7DBG9)
  a 2-methoxy-6-(all-trans-polyprenyl)benzene-1,4-diol + S-adenosyl-L-methionine = a 5-methoxy-2-methyl-3-(all-trans-polyprenyl)benzene-1,4-diol + S-adenosyl-L-homocysteine + H(+) [RHEA:28286]
  a 2-demethylmenaquinol + S-adenosyl-L-methionine = a menaquinol + S-adenosyl-L-homocysteine + H(+) [RHEA:42640]
Member: 3-demethylubiquinol 3-O-methyltransferase (EC 2.1.1.64); 2-polyprenyl-6-hydroxyphenol methylase (EC 2.1.1.222). Genes: ubiG_1 (A6F65_00167, A0A1C7D4V7)
  a 3-demethylubiquinol + S-adenosyl-L-methionine = a ubiquinol + S-adenosyl-L-homocysteine + H(+) [RHEA:44380]
  a 3-(all-trans-polyprenyl)benzene-1,2-diol + S-adenosyl-L-methionine = a 2-methoxy-6-(all-trans-polyprenyl)phenol + S-adenosyl-L-homocysteine + H(+) [RHEA:31411]
Member: 3-demethoxyubiquinol 3-hydroxylase (EC 1.14.99.60). Genes: coq7 (A6F65_00379, A0A1C7D5G1)
  a 5-methoxy-2-methyl-3-(all-trans-polyprenyl)benzene-1,4-diol + AH2 + O2 = a 3-demethylubiquinol + A + H2O [RHEA:50908]
Other members. Genes: ubiF (A6F65_01061, A0A1C7D7B9), ubiB_2 (A6F65_02560, A0A1C7DBK5)
